Complex: Predicted complex CECR2-DCXR-DEF6-GRID1 and others
Organism: Homo sapiens
Complex Portal accession: CPX-24512

Components:
- TNS3 (Tensin-3, UniProt Q68CZ2)
- DCXR (L-xylulose reductase, UniProt Q7Z4W1)
- HOMEZ (Homeobox and leucine zipper protein Homez, UniProt Q8IX15)
- CECR2 (Chromatin remodeling regulator CECR2, UniProt Q9BXF3)
- DEF6 (Differentially expressed in FDCP 6 homolog, UniProt Q9H4E7)
- TNRC6C (Trinucleotide repeat-containing gene 6C protein, UniProt Q9HCJ0)
- GRID1 (Glutamate receptor ionotropic, delta-1, UniProt Q9ULK0)

hu.MAP: huMAP3_08920.1
Evidence: machine learning method evidence used in automatic assertion (ECO:0008004)